# Homologous recombination - Mogibacterium diversum
KEGG pathway mdv03440
Organism: Mogibacterium diversum (Prokaryotes > Bacteria > Clostridia > Mogibacterium)
Projected from a reference pathway through KEGG orthologs, so not all of it need apply to this organism.
Class: Genetic Information Processing > Replication and repair

Genes:
- recJ (C5Q96_00535): single-stranded-DNA-specific exonuclease RecJ [K07462; EC 3.1.-.-]
- C5Q96_07600: single-stranded DNA-binding protein [K03111]
- C5Q96_06745: single-stranded DNA-binding protein [K03111]
- C5Q96_07495: DNA replication/repair protein RecF [K03629]
- recO (C5Q96_03595): DNA repair protein RecO [K03584]
- C5Q96_06005: recombination protein RecR [K06187]
- recA (C5Q96_02470): recombinase RecA [K03553]
- ruvA (C5Q96_01965): Holliday junction branch migration protein RuvA [K03550]
- C5Q96_01970: Holliday junction branch migration DNA helicase RuvB [K03551; EC 5.6.2.4]
- C5Q96_01960: crossover junction endodeoxyribonuclease RuvC [K01159; EC 3.1.21.10]
- C5Q96_02420: DNA helicase RecG [K03655; EC 5.6.2.4]
- C5Q96_07960: AAA family ATPase [K03655; EC 5.6.2.4]
- C5Q96_05885: ATP-dependent RecD-like DNA helicase [K03581; EC 3.1.11.5]
- C5Q96_04720: DNA polymerase III subunit alpha [K02337; EC 2.7.7.7]
- C5Q96_03300: PolC-type DNA polymerase III [K03763; EC 2.7.7.7]
- dnaN (C5Q96_07490): DNA polymerase III subunit beta [K02338; EC 2.7.7.7]
- C5Q96_06015: hypothetical protein [K02343; EC 2.7.7.7]
- holA (C5Q96_01945): DNA polymerase III subunit delta [K02340; EC 2.7.7.7]
- C5Q96_04810: hypothetical protein [K02341; EC 2.7.7.7]
- priA (C5Q96_02910): primosomal protein N' [K04066; EC 5.6.2.4]
